L-arginine biosynthesis in Pigmentiphaga humi

Class: Amino-acid biosynthesis. Proteins placed by automatic annotation (unreviewed entries).

Sub-pathway: N(2)-acetyl-L-ornithine from L-glutamate
Step 1 of 4: amino-acid N-acetyltransferase (EC 2.3.1.1). Genes: argA (PIGHUM_04726, A0A3P4B8L4)
  L-glutamate + acetyl-CoA = N-acetyl-L-glutamate + CoA + H(+) [RHEA:24292]
Step 1 of 4: amino-acid N-acetyltransferase (EC 2.3.1.1); glutamate N-acetyltransferase (EC 2.3.1.35). Genes: argJ (PIGHUM_02123, A0A3P4B3E8)
  L-glutamate + acetyl-CoA = N-acetyl-L-glutamate + CoA + H(+) [RHEA:24292]
  N(2)-acetyl-L-ornithine + L-glutamate = N-acetyl-L-glutamate + L-ornithine [RHEA:15349]
Step 2 of 4: acetylglutamate kinase (EC 2.7.2.8). Genes: argB (PIGHUM_02572, A0A3P4B489)
  N-acetyl-L-glutamate + ATP = N-acetyl-L-glutamyl 5-phosphate + ADP [RHEA:14629]
Step 3 of 4: N-acetyl-gamma-glutamyl-phosphate reductase (EC 1.2.1.38). Genes: argC (PIGHUM_01501, A0A3P4AZE3)
  N-acetyl-L-glutamate 5-semialdehyde + phosphate + NADP(+) = N-acetyl-L-glutamyl 5-phosphate + NADPH + H(+) [RHEA:21588]
Step 4 of 4: acetylornithine transaminase (EC 2.6.1.11). Genes: argD (PIGHUM_01144, A0A3P4AYD6)
  N(2)-acetyl-L-ornithine + 2-oxoglutarate = N-acetyl-L-glutamate 5-semialdehyde + L-glutamate [RHEA:18049]

Sub-pathway: carbamoyl phosphate from bicarbonate
Step 1 of 1: carbamoyl-phosphate synthase (glutamine-hydrolyzing) (EC 6.3.5.5). Genes: carA (PIGHUM_03502, A0A3P4B6X0)
  hydrogencarbonate + L-glutamine + 2 ATP + H2O = carbamoyl phosphate + L-glutamate + 2 ADP + phosphate + 2 H(+) [RHEA:18633]
  L-glutamine + H2O = L-glutamate + NH4(+) [RHEA:15889]
Step 1 of 1: carbamoyl-phosphate synthase (glutamine-hydrolyzing) (EC 6.3.5.5); carbamoyl-phosphate synthase (ammonia) (EC 6.3.4.16). Genes: carB (PIGHUM_03501, A0A3P4B549)
  hydrogencarbonate + L-glutamine + 2 ATP + H2O = carbamoyl phosphate + L-glutamate + 2 ADP + phosphate + 2 H(+) [RHEA:18633]
  hydrogencarbonate + NH4(+) + 2 ATP = carbamoyl phosphate + 2 ADP + phosphate + 2 H(+) [RHEA:18029]

Sub-pathway: L-arginine from L-ornithine and carbamoyl phosphate
Step 1 of 3: ornithine carbamoyltransferase (EC 2.1.3.3). Genes: argF (PIGHUM_03403, A0A3P4B5J4)
  carbamoyl phosphate + L-ornithine = L-citrulline + phosphate + H(+) [RHEA:19513]
Step 2 of 3: argininosuccinate synthase (EC 6.3.4.5). Genes: argG (PIGHUM_03404, A0A3P4B4W6)
  L-citrulline + L-aspartate + ATP = 2-(N(omega)-L-arginino)succinate + AMP + diphosphate + H(+) [RHEA:10932]
Step 3 of 3: argininosuccinate lyase (EC 4.3.2.1). Genes: argH1 (PIGHUM_03669, A0A3P4B5K0)
  2-(N(omega)-L-arginino)succinate = fumarate + L-arginine [RHEA:24020]
